Organism: Mus musculus (translated from human by orthology)

Regulation collected from pathway and interaction resources:
1. Cdk1 (Cyclin-dependent kinase 1) acts on [this gene product] [PhosphoSite, REACH, Sparser; PMID 28575661]
2. Plk1 (Serine/threonine-protein kinase PLK1) acts on [this gene product] [HPRD, PhosphoPoint, SPIKE; PMID 16169070]
3. Phosphorylation at Ser728 by Cdk1 [PhosphoSite, REACH, Sparser; PMID 28575661]
4. Binding partners, no direction known: Aldh7a1 [HPRD, SPIKE; PMID 16169070]; Creb1 [HPRD, SPIKE; PMID 16169070]; Ddx42 [HPRD, SPIKE; PMID 16169070]; Eef1g [HPRD, SPIKE; PMID 16169070]; Itgb3bp [HPRD, SPIKE; PMID 16169070]; Mapk8ip1 [HPRD, SPIKE; PMID 16169070]; Mtss1 [HPRD, SPIKE; PMID 16169070]; Pcna [ELM, HINT; PMID 30655288, 18562274, 32900933]; [this gene product] [DIP, HINT; PMID 23748380, 28100692]; Stambp [HPRD, SPIKE; PMID 16169070]; Timp1 [HPRD, SPIKE; PMID 16169070]

Target: Recql5
Identifier: Q8VID5
Protein name: ATP-dependent DNA helicase Q5